# RNA processing > RNA modification > mRNA methylation > N6-methylated AMP degradation > N6-methylated-AMP deaminase (MAPDA/ADAL)

Organism: Physcomitrium patens
Source: MapMan bin assignment (MapMan store resource 542)

Genes assigned to this bin (1):
- pp3c11_7970v3.1

Identifier: 16.2.5.4.1
Parent bin: RNA processing > RNA modification > mRNA methylation > N6-methylated AMP degradation
